Aromatic amino acid biosynthesis in Candidatus Syntrophocurvum alkaliphilum

Genome GCF_009734445.1 (Clostridia); 19 of 23 orthologous groups present.

- AroGA, 3-deoxy-D-arabino-heptulosonate 7-phosphate (DAHP) synthase (COG2876; EC 2.5.1.54): SYNTR_RS03640 (WP_156203246.1, 336 aa), SYNTR_RS06230 (WP_156203712.1, 344 aa), SYNTR_RS06240 (WP_156203714.1, 277 aa), SYNTR_RS07385 (WP_156203911.1, 273 aa)
- AroB, 3-dehydroquinate synthetase (COG0337; EC 4.2.3.4): SYNTR_RS01620 (WP_156202876.1, 364 aa)
- AroQ, 3-dehydroquinate dehydratase (COG0757; EC 4.2.1.10): SYNTR_RS01690 (WP_243140249.1, 132 aa)
- AroE, Shikimate 5-dehydrogenase (COG0169; EC 1.1.1.25): SYNTR_RS01595 (WP_156202871.1, 283 aa)
- AroK, Shikimate kinase (COG0703; EC 2.7.1.71): SYNTR_RS01615 (WP_243140213.1, 160 aa)
- AroA, 5-enolpyruvylshikimate-3-phosphate synthase (COG0128; EC 2.5.1.19): SYNTR_RS06220 (WP_156203710.1, 427 aa)
- AroC, Chorismate synthase (COG0082; EC 4.2.3.5): SYNTR_RS01610 (WP_156202874.1, 394 aa)
- PheA, Chorismate mutase (COG1605; EC 5.4.99.5): SYNTR_RS03635 (WP_156203245.1, 379 aa)
- AroH, Chorismate mutase AroH (COG4401; EC 5.4.99.5): SYNTR_RS06255 (WP_156203716.1, 119 aa)
- PheA2, Prephenate dehydratase (COG0077; EC 4.2.1.51): SYNTR_RS03635 (WP_156203245.1, 379 aa)
- TyrA, Prephenate dehydrogenase (COG0287; EC 1.3.1.12): SYNTR_RS06225 (WP_197079041.1, 360 aa)
- TrpE, Anthranilate/para-aminobenzoate synthases component I (COG0147): SYNTR_RS07420 (WP_156203918.1, 490 aa), SYNTR_RS09645 (WP_243140182.1, 465 aa)
- PabA, Anthranilate/para-aminobenzoate synthase component II (glutamine amidotransferase) (COG0512): SYNTR_RS07415 (WP_156203917.1, 197 aa), SYNTR_RS09650 (WP_156204319.1, 191 aa)
- TrpD, Anthranilate phosphoribosyltransferase glycosyltransferase domain (COG0547; EC 2.4.2.18): SYNTR_RS04225 (WP_243140232.1, 380 aa), SYNTR_RS07410 (WP_156203916.1, 340 aa)
- TrpF, Phosphoribosylanthranilate isomerase (COG0135; EC 5.3.1.24): SYNTR_RS07400 (WP_156203914.1, 205 aa)
- TrpC, Indole-3-glycerol phosphate synthase (COG0134; EC 4.1.1.48): SYNTR_RS07405 (WP_156203915.1, 257 aa)
- TrpA, Tryptophan synthase alpha chain (COG0159; EC 4.2.1.20): SYNTR_RS07390 (WP_156203912.1, 260 aa)
- TrpB, Tryptophan synthase beta chain (COG0133; EC 4.2.1.20): SYNTR_RS07395 (WP_156203913.1, 398 aa)
- TrpB2, Predicted alternative tryptophan synthase beta-subunit (paralog of TrpB) (COG1350; EC 4.2.1.20): SYNTR_RS01985 (WP_156202944.1, 453 aa)
Not found in this genome: AroG1 (COG0722), AroG2 (COG3200), AroD (COG0710), AroK2 (COG1685)
